Pathway: Flagellar assembly - Persicimonas caeni
KEGG pathway pcay02040
Organism: Persicimonas caeni (Prokaryotes > Bacteria > Deltaproteobacteria > Persicimonas)
Projected from a reference pathway through KEGG orthologs, so not all of it need apply to this organism.
Class: Cellular Processes > Cell motility

[Genes]
* fliE (FRD00_11420): flagellar hook-basal body complex protein FliE [K02408]
* fliF (FRD00_11425): flagellar M-ring protein FliF [K02409]
* FRD00_11430: flagellar motor switch protein FliG [K02410]
* FRD00_11435: hypothetical protein [K02411]
* FRD00_11440: FliI/YscN family ATPase [K02412; EC 7.4.2.8]
* fliJ (FRD00_11630): flagellar export protein FliJ [K02413]
* FRD00_11610: flagellar basal body-associated FliL family protein [K02415]
* FRD00_11605: hypothetical protein [K02416]
* fliN (FRD00_11600): flagellar motor switch protein FliN [K02417]
* fliO (FRD00_13135): flagellar biosynthetic protein FliO [K02418]
* fliP (FRD00_11590): flagellar type III secretion system pore protein FliP [K02419]
* FRD00_11585: flagellar biosynthetic protein FliQ [K02420]
* fliQ (FRD00_13120): flagellar biosynthesis protein FliQ [K02420]
* fliR (FRD00_11580): flagellar biosynthetic protein FliR [K02421]
* FRD00_13115: flagellar biosynthetic protein FliR [K02421]
* flhA (FRD00_11570): flagellar biosynthesis protein FlhA [K02400]
* flhB (FRD00_11575): flagellar biosynthesis protein FlhB [K02401]
* FRD00_13110: EscU/YscU/HrcU family type III secretion system export apparatus switch protein [K02401]
* flgA (FRD00_11540): flagellar basal body P-ring formation protein FlgA [K02386]
* flgB (FRD00_11410): flagellar basal body rod protein FlgB [K02387]
* flgC (FRD00_11415): flagellar basal body rod protein FlgC [K02388]
* FRD00_11455: hypothetical protein [K02389]
* FRD00_11460: flagellar hook protein FlgE [K02390]
* flgF (FRD00_11550): flagellar basal-body rod protein FlgF [K02391]
* flgG (FRD00_11545): flagellar basal-body rod protein FlgG [K02392]
* FRD00_11535: flagellar basal body L-ring protein FlgH [K02393]
* FRD00_11530: flagellar basal body P-ring protein FlgI [K02394]
* FRD00_11525: flagellar biosynthesis protein FlgI [K02395]
* flgK (FRD00_11510): flagellar hook-associated protein FlgK [K02396]
* FRD00_11505: hypothetical protein [K02397]
* FRD00_11365: flagellin FliC [K02406]
* FRD00_11370: flagellin FliC [K02406]
* FRD00_11375: flagellin FliC [K02406]
* FRD00_11380: flagellin FliC [K02406]
* FRD00_11390: hypothetical protein [K02407]
* fliS (FRD00_11395): flagellar export chaperone FliS [K02422]
* FRD00_11625: motility protein A [K02556]
* FRD00_11615: OmpA family protein [K02557]
* FRD00_11620: OmpA family protein [K02557]
* FRD00_14870: OmpA family protein [K02557]
* flgM (FRD00_11520): flagellar biosynthesis anti-sigma factor FlgM [K02398]
* FRD00_11515: flagellar protein FlgN [K02399]
* rpoD (FRD00_03265): RNA polymerase sigma factor RpoD [K03086]
* rpoN (FRD00_09025): RNA polymerase factor sigma-54 [K03092]
* FRD00_11650: sigma-54-dependent Fis family transcriptional regulator [K10943]
* FRD00_11560: FliA/WhiG family RNA polymerase sigma factor [K02405]
* FRD00_13180: sigma-70 family RNA polymerase sigma factor [K02405]
